L-isoleucine biosynthesis in Leeuwenhoekiella blandensis MED217

Class: Amino-acid biosynthesis. Proteins placed by automatic annotation (unreviewed entries).

Sub-pathway: 2-oxobutanoate from L-threonine
Step 1 of 1: threonine ammonia-lyase (EC 4.3.1.19). Genes: ilvA (MED217_11044, A3XM31)
  L-threonine = 2-oxobutanoate + NH4(+) [RHEA:22108]

Sub-pathway: L-isoleucine from 2-oxobutanoate
Step 1 of 4: acetolactate synthase (EC 2.2.1.6). Genes: MED217_11054 (A3XM33), MED217_11059 (A3XM34)
  2 pyruvate + H(+) = (2S)-2-acetolactate + CO2 [RHEA:25249]
Step 2 of 4: ketol-acid reductoisomerase (NADP(+)) (EC 1.1.1.86); ketol-acid reductoisomerase [NAD(P)(+)] (EC 1.1.1.383). Genes: ilvC (MED217_11049, A3XM32)
  (2R)-2,3-dihydroxy-3-methylbutanoate + NADP(+) = (2S)-2-acetolactate + NADPH + H(+) [RHEA:22068]
  (2R,3R)-2,3-dihydroxy-3-methylpentanoate + NADP(+) = (S)-2-ethyl-2-hydroxy-3-oxobutanoate + NADPH + H(+) [RHEA:13493]
Step 3 of 4: dihydroxy-acid dehydratase (EC 4.2.1.9). Genes: ilvD (MED217_11064, A3XM35)
  (2R)-2,3-dihydroxy-3-methylbutanoate = 3-methyl-2-oxobutanoate + H2O [RHEA:24809]
  (2R,3R)-2,3-dihydroxy-3-methylpentanoate = (S)-3-methyl-2-oxopentanoate + H2O [RHEA:27694]
Step 4 of 4: branched-chain-amino-acid transaminase (EC 2.6.1.42). Genes: MED217_14655 (A3XGF7)
  L-leucine + 2-oxoglutarate = 4-methyl-2-oxopentanoate + L-glutamate [RHEA:18321]
  L-valine + 2-oxoglutarate = 3-methyl-2-oxobutanoate + L-glutamate [RHEA:24813]
  L-isoleucine + 2-oxoglutarate = (S)-3-methyl-2-oxopentanoate + L-glutamate [RHEA:24801]
